L-serine biosynthesis in Paraburkholderia piptadeniae

Class: Amino-acid biosynthesis. Proteins placed by automatic annotation (unreviewed entries).

Sub-pathway: L-serine from 3-phospho-D-glycerate
Step 2 of 3: phosphoserine transaminase (EC 2.6.1.52). Genes: serC (BN2476_640124, A0A1N7SMW3)
  O-phospho-L-serine + 2-oxoglutarate = 3-phosphooxypyruvate + L-glutamate [RHEA:14329]
  4-(phosphooxy)-L-threonine + 2-oxoglutarate = (R)-3-hydroxy-2-oxo-4-phosphooxybutanoate + L-glutamate [RHEA:16573]
Step 3 of 3: phosphoserine phosphatase (EC 3.1.3.3). Genes: BN2476_350095 (A0A1N7S7L8)
  O-phospho-D-serine + H2O = D-serine + phosphate [RHEA:24873]
  O-phospho-L-serine + H2O = L-serine + phosphate [RHEA:21208]
